Organism: Catharanthus roseus
Source: CroseusCyc enzyme list, placed on PMN pathways by enzyme name (computationally predicted pathway/genome database)

Reactions in order:
1. H2O + L-arginine => urea + L-ornithine (EC 3.5.3.1)
   enzyme: arginase, encoded by CRO_110043
2. L-ornithine + H+ => putrescine + CO2 (EC 4.1.1.17)
   no enzyme is linked to this step in the database

Genes (1): CRO_110043

This is the pathway putrescine biosynthesis III

Identifier: PWY-46
Synonyms: ODC pathway
Pathway class: Putrescine Biosynthesis
Part of: superpathway of polyamine biosynthesis II
Linked pathways: putrescine -> spermidine biosynthesis I
Evidence in the reference record: experimental

Summary (from the reference record of this pathway):
General Backround The polyamines (the most common of which are putrescine, spermidine, and spermine) are a group of positively charged organic polycations that are involved in many biological processes, including binding to nucleic acids, stabilizing membranes, and stimulating several enzymes [PMID 3157043, 4873311, 1409623, 2185470]. While it is clear that polyamines are essential for normal cell growth, we still do not fully understand their specific molecular functions in vivo [PMID 3157043]. putrescine and spermidine are found in all life forms, and spermine is found mostly in eukaryotes. putrescine can be formed either directly from L-ornithine by ornithine decarboxylase (ODC) (see putrescine biosynthesis III) or indirectly from L-arginine by arginine decarboxylase (ADC) (see putrescine biosynthesis I and putrescine biosynthesis II). While the ODC pathway was considered the only mammalian pathway for polyamine biosynthesis, recently the presence of the ADC pathway in mammals has been demonstrated [PMID 11804860, 14738999]. In higher plants the presence of both pathways has been known for some time [PMID 11537482]. In bacteria, both pathways are common, and are often found side by side in the same organism [PMID 3157043]. About This Pathway In the ODC pathway putrescine is generated in a single reaction from L-ornithine by the enzyme ornithine decarboxylase. L-ornithine can be decarboxylated into putrescine for two purposes - either anabolically, for the generation of putrescine as a polyamine on its own, or as a precursor of spermidine, or catabolically, as a carbon and nitrogen source. Catabolic L-ornithine degradation is illustrated in the pathway superpathway of ornithine degradation. Enteric bacteria possess two forms of ornithine decarboxylase, a biosynthetic (or constitutive) form (for example, ornithine decarboxylase, biosynthetic), apparently present in all strains of Escherichia coli, and a biodegradative (or inducible) form (for example, ornithine decarboxylase, degradative), which is present in only some strains of Escherichia coli [PMID 3157043, 1939141]. Other organisms, such as Pseudomonas aeruginosa appear to have only a single ornithine decarboxylase, which is regulated in a complex manner to ensure proper expression for both polyamine biosynthesis and catabolism. Biosynthetic ornithine decarboxylase is inhibited by both putrescine and spermidine, and is activated by GTP and other nucleotides [PMID 4370496]. A synthetic compound, difluoromethylornithine, is a very potent mechanism-based (suicide) irreversible inhibitor of most ornithine decarboxylases, which has attracted much attention [PMID 6421528]. Interestingly, the Escherichia coli K-12 enzyme is completely immune to this inhibitor [PMID 6800359]. The formation of putrescine by the catalytic action of ornithine decarboxylase in Saccharomyces cerevisiae has been determined utilizing null mutants of the encoding gene (Δspe1) which are unable to grow but can be rescued by addition of polyamines to the growth medium [PMID 7929015, 7492339]. The regulation of the ornithine decarboxylase activity in yeast has been proposed to occur via an antizyme-like mechanism which controls the degradation of the enzyme [PMID 11535806].
